Threonine biosynthesis in Acetilactobacillus jinshanensis HSLZ-75

Genome GCF_004359375.1 (Bacilli); 1 of 3 orthologous groups present.

- ThrB, Homoserine kinase (COG0083; EC 2.7.1.39): ELX58_RS00735 (WP_133441274.1, 291 aa)
  L-homoserine + ATP = O-phospho-L-homoserine + ADP + H(+)
Not found in this genome: SrkA (COG2334), ThrC (COG0498)
